Propanoate degradation in Humibacillus xanthopallidus

Class: Organic acid metabolism. Proteins placed by automatic annotation (unreviewed entries).

Member: aconitate hydratase (EC 4.2.1.3). Genes: FBY41_3100 (A0A543HHG1)
  citrate = D-threo-isocitrate [RHEA:10336]
Member: 3-isopropylmalate dehydratase (EC 4.2.1.33). Genes: leuC (FBY41_2563, A0A543HW12)
  (2R,3S)-3-isopropylmalate = (2S)-2-isopropylmalate [RHEA:32287]
